EMBL GEMs Algoriphagus alkaliphilus DSM 22703: Glycerophospholipid metabolism
Organism: Algoriphagus alkaliphilus DSM 22703
107 reactions and 12 genes.
The model file names no subsystems; reactions are grouped by the subsystem or pathway that their identifiers have in BiGG, VMH, KEGG or MetaCyc, so a group may be only a fragment of its pathway.

1. 2-acyl-glycerophospho-glycerol acyltransferase (n-C18:1) (2AGPGAT181)
   2-Acyl-sn-glycero-3-phosphoglycerol (n-C18:1) + ATP + Octadecenoate (n-C18:1) → AMP + Phosphatidylglycerol (dioctadec-11-enoyl, n-C18:1) + Diphosphate  (cytosol)

2. Diacylglycerol kinase (n-C16:0) (DAGK160), EC 2.7.1.107
   1,2-Diacyl-sn-glycerol (dihexadecanoyl, n-C16:0) + ATP → ADP + H+ + 1,2-dihexadecanoyl-sn-glycerol 3-phosphate  (cytosol)

3. CDP-diacylglycerol synthetase (n-C16:0) (DASYN160), EC 2.7.7.41
   CTP + H+ + 1,2-dihexadecanoyl-sn-glycerol 3-phosphate → CDP-1,2-dihexadecanoylglycerol + Diphosphate  (cytosol)
   Genes: WP_092729102.1 or WP_092733222.1

4. CDPPT160
   CDP-1,2-dihexadecanoylglycerol + Myo-Inositol → CMP + H+ + Phosphatidyl 1D myo inositol  (cytosol)

5. Phosphatidylglycerol synthase (n-C16:0) (PGSA160), EC 2.7.8.5
   CDP-1,2-dihexadecanoylglycerol + Glycerol 3-phosphate → CMP + H+ + Phosphatidylglycerophosphate (dihexadecanoyl, n-C16:0)  (cytosol)

6. Phosphatidylglycerol phosphate phosphatase (n-C16:0) (PGPP160), EC 3.1.3.27
   H2O + Phosphatidylglycerophosphate (dihexadecanoyl, n-C16:0) → Phosphatidylglycerol (dihexadecanoyl, n-C16:0) + Phosphate  (cytosol)

7. Phosphatidylserine syntase (n-C16:0) (PSSA160), EC 2.7.8.8
   CDP-1,2-dihexadecanoylglycerol + L-Serine → CMP + H+ + Phosphatidylserine (dihexadecanoyl, n-C16:0)  (cytosol)
   Genes: WP_092728456.1

8. Phosphatidylserine decarboxylase (n-C16:0) (PSD160), EC 4.1.1.65
   H+ + Phosphatidylserine (dihexadecanoyl, n-C16:0) → CO2 + Phosphatidylethanolamine (dihexadecanoyl, n-C16:0)  (cytosol)
   Genes: WP_092729166.1

9. Diacylglycerol kinase (n-C18:0) (DAGK180)
   1,2-Diacyl-sn-glycerol (dioctadecanoyl, n-C18:0) + ATP → ADP + H+ + 1,2-dioctadecanoyl-sn-glycerol 3-phosphate  (cytosol)

10. CDP-diacylglycerol synthetase (n-C18:0) (DASYN180), EC 2.7.7.41
   CTP + H+ + 1,2-dioctadecanoyl-sn-glycerol 3-phosphate → CDP-1,2-dioctadecanoylglycerol + Diphosphate  (cytosol)
   Genes: WP_092729102.1 or WP_092733222.1

11. Phosphatidylglycerol synthase (n-C18:0) (PGSA180), EC 2.7.8.5
   CDP-1,2-dioctadecanoylglycerol + Glycerol 3-phosphate → CMP + H+ + Phosphatidylglycerophosphate (dioctadecanoyl, n-C18:0)  (cytosol)

12. Phosphatidylglycerol phosphate phosphatase (n-C18:0) (PGPP180), EC 3.1.3.27
   H2O + Phosphatidylglycerophosphate (dioctadecanoyl, n-C18:0) → Phosphatidylglycerol (dioctadecanoyl, n-C18:0) + Phosphate  (cytosol)

13. Phosphatidylserine syntase (n-C18:0) (PSSA180), EC 2.7.8.8
   CDP-1,2-dioctadecanoylglycerol + L-Serine → CMP + H+ + Phosphatidylserine (dioctadecanoyl, n-C18:0)  (cytosol)
   Genes: WP_092728456.1

14. Phosphatidylserine decarboxylase (n-C18:0) (PSD180), EC 4.1.1.65
   H+ + Phosphatidylserine (dioctadecanoyl, n-C18:0) → CO2 + Phosphatidylethanolamine (dioctadecanoyl, n-C18:0)  (cytosol)
   Genes: WP_092729166.1

15. Diacylglycerol kinase (n-C18:1) (DAGK181)
   1,2-Diacyl-sn-glycerol (dioctadec-11-enoyl, n-C18:1) + ATP → ADP + H+ + 1,2-dioctadec-11-enoyl-sn-glycerol 3-phosphate  (cytosol)

16. CDP-diacylglycerol synthetase (n-C18:1) (DASYN181), EC 2.7.7.41
   CTP + H+ + 1,2-dioctadec-11-enoyl-sn-glycerol 3-phosphate → CDP-1,2-dioctadec-11-enoylglycerol + Diphosphate  (cytosol)
   Genes: WP_092729102.1 or WP_092733222.1

17. Phosphatidylglycerol synthase (n-C18:1) (PGSA181), EC 2.7.8.5
   CDP-1,2-dioctadec-11-enoylglycerol + Glycerol 3-phosphate → CMP + H+ + Phosphatidylglycerophosphate (dioctadec-11-enoyl, n-C18:1)  (cytosol)

18. Phosphatidylserine syntase (n-C18:1) (PSSA181), EC 2.7.8.8
   CDP-1,2-dioctadec-11-enoylglycerol + L-Serine → CMP + H+ + Phosphatidylserine (dioctadec-11-enoyl, n-C18:1)  (cytosol)
   Genes: WP_092728456.1

19. Phosphatidylserine decarboxylase (n-C18:1) (PSD181), EC 4.1.1.65
   H+ + Phosphatidylserine (dioctadec-11-enoyl, n-C18:1) → CO2 + Phosphatidylethanolamine (dioctadec-11-enoyl, n-C18:1)  (cytosol)
   Genes: WP_092729166.1

20. Glycerophosphodiester phosphodiesterase (Glycerophosphoglycerol) (GPDDA4), EC 3.1.4.46
   Glycerophosphoglycerol + H2O → Glycerol + Glycerol 3-phosphate + H+  (cytosol)
   Genes: WP_092731631.1

21. Glycerol-3-phosphate acyltransferase (C12:0) (G3PAT120), EC 2.3.1.15
   Dodecanoyl-ACP (n-C12:0ACP) + Glycerol 3-phosphate → 1-dodecanoyl-sn-glycerol 3-phosphate + Acyl carrier protein  (cytosol)

22. 1-tetradecanoyl-sn-glycerol 3-phosphate O-acyltransferase (n-C12:0) (AGPAT120), EC 2.3.1.51
   1-dodecanoyl-sn-glycerol 3-phosphate + Dodecanoyl-ACP (n-C12:0ACP) → Acyl carrier protein + 1,2-didodecanoyl-sn-glycerol 3-phosphate  (cytosol)
   Genes: WP_092728970.1 or WP_092729488.1

23. CDP-diacylglycerol synthetase (n-C12:0) (DASYN120), EC 2.7.7.41
   CTP + H+ + 1,2-didodecanoyl-sn-glycerol 3-phosphate → CDP-1,2-didodecanoylglycerol + Diphosphate  (cytosol)
   Genes: WP_092729102.1 or WP_092733222.1

24. Phosphatidylglycerol synthase (n-C12:0) (PGSA120), EC 2.7.8.5
   CDP-1,2-didodecanoylglycerol + Glycerol 3-phosphate → CMP + H+ + Phosphatidylglycerophosphate (didodecanoyl, n-C12:0)  (cytosol)

25. Phosphatidylglycerol phosphate phosphatase (n-C14:0) (PGPP120), EC 3.1.3.27
   H2O + Phosphatidylglycerophosphate (didodecanoyl, n-C12:0) → Phosphatidylglycerol (didodecanoyl, n-C12:0) + Phosphate  (cytosol)

26. Phosphatidylserine syntase (n-C12:0) (PSSA120), EC 2.7.8.8
   CDP-1,2-didodecanoylglycerol + L-Serine → CMP + H+ + Phosphatidylserine (didodecanoyl, n-C12:0)  (cytosol)
   Genes: WP_092728456.1

27. Phosphatidylserine decarboxylase (n-C12:0) (PSD120), EC 4.1.1.65
   H+ + Phosphatidylserine (didodecanoyl, n-C12:0) → CO2 + Phosphatidylethanolamine (didodecanoyl, n-C12:0)  (cytosol)
   Genes: WP_092729166.1

28. Glycerol-3-phosphate acyltransferase (C14:0) (G3PAT140), EC 2.3.1.15
   Glycerol 3-phosphate + Myristoyl-ACP (n-C14:0ACP) → 1-tetradecanoyl-sn-glycerol 3-phosphate + Acyl carrier protein  (cytosol)

29. 1-tetradecanoyl-sn-glycerol 3-phosphate O-acyltransferase (n-C14:0) (AGPAT140), EC 2.3.1.51
   1-tetradecanoyl-sn-glycerol 3-phosphate + Myristoyl-ACP (n-C14:0ACP) → Acyl carrier protein + 1,2-ditetradecanoyl-sn-glycerol 3-phosphate  (cytosol)
   Genes: WP_092728970.1

30. CDP-diacylglycerol synthetase (n-C14:0) (DASYN140), EC 2.7.7.41
   CTP + H+ + 1,2-ditetradecanoyl-sn-glycerol 3-phosphate → CDP-1,2-ditetradecanoylglycerol + Diphosphate  (cytosol)
   Genes: WP_092729102.1 or WP_092733222.1

31. Phosphatidylglycerol synthase (n-C14:0) (PGSA140)
   CDP-1,2-ditetradecanoylglycerol + Glycerol 3-phosphate → CMP + H+ + Phosphatidylglycerophosphate (ditetradecanoyl, n-C14:0)  (cytosol)

32. Phosphatidylglycerol phosphate phosphatase (n-C14:0) (PGPP140)
   H2O + Phosphatidylglycerophosphate (ditetradecanoyl, n-C14:0) → Phosphatidylglycerol (ditetradecanoyl, n-C14:0) + Phosphate  (cytosol)

33. Phosphatidylserine syntase (n-C14:0) (PSSA140)
   CDP-1,2-ditetradecanoylglycerol + L-Serine → CMP + H+ + Phosphatidylserine (ditetradecanoyl, n-C14:0)  (cytosol)
   Genes: WP_092728456.1

34. Phosphatidylserine decarboxylase (n-C14:0) (PSD140)
   H+ + Phosphatidylserine (ditetradecanoyl, n-C14:0) → CO2 + Phosphatidylethanolamine (ditetradecanoyl, n-C14:0)  (cytosol)
   Genes: WP_092729166.1

35. Glycerol-3-phosphate acyltransferase (C14:1) (G3PAT141), EC 2.3.1.15
   Glycerol 3-phosphate + Cis-tetradec-7-enoyl-[acyl-carrier protein] (n-C14:1) → 1-tetradec-7-enoyl-sn-glycerol 3-phosphate + Acyl carrier protein  (cytosol)

36. 1-tetradec-7-enoyl-sn-glycerol 3-phosphate O-acyltransferase (n-C14:1) (AGPAT141), EC 2.3.1.51
   1-tetradec-7-enoyl-sn-glycerol 3-phosphate + Cis-tetradec-7-enoyl-[acyl-carrier protein] (n-C14:1) → Acyl carrier protein + 1,2-ditetradec-7-enoyl-sn-glycerol 3-phosphate  (cytosol)
   Genes: WP_092728970.1

37. CDP-diacylglycerol synthetase (n-C14:1) (DASYN141), EC 2.7.7.41
   CTP + H+ + 1,2-ditetradec-7-enoyl-sn-glycerol 3-phosphate → CDP-1,2-ditetradec-7-enoylglycerol + Diphosphate  (cytosol)
   Genes: WP_092729102.1

38. Phosphatidylglycerol synthase (n-C14:1) (PGSA141)
   CDP-1,2-ditetradec-7-enoylglycerol + Glycerol 3-phosphate → CMP + H+ + Phosphatidylglycerophosphate (ditetradec-7-enoyl, n-C14:1)  (cytosol)

39. Phosphatidylglycerol phosphate phosphatase (n-C14:1) (PGPP141)
   H2O + Phosphatidylglycerophosphate (ditetradec-7-enoyl, n-C14:1) → Phosphatidylglycerol (ditetradec-7-enoyl, n-C14:1) + Phosphate  (cytosol)

40. Phosphatidylserine syntase (n-C14:1) (PSSA141)
   CDP-1,2-ditetradec-7-enoylglycerol + L-Serine → CMP + H+ + Phosphatidylserine (ditetradec-7-enoyl, n-C14:1)  (cytosol)
   Genes: WP_092728456.1

41. Phosphatidylserine decarboxylase (n-C14:1) (PSD141)
   H+ + Phosphatidylserine (ditetradec-7-enoyl, n-C14:1) → CO2 + Phosphatidylethanolamine (ditetradec-7-enoyl, n-C14:1)  (cytosol)
   Genes: WP_092729166.1

42. Glycerol-3-phosphate acyltransferase (C16:0) (G3PAT160), EC 2.3.1.15
   Glycerol 3-phosphate + Palmitoyl-ACP (n-C16:0ACP) → 1-hexadecanoyl-sn-glycerol 3-phosphate + Acyl carrier protein  (cytosol)

43. 1-hexadecanoyl-sn-glycerol 3-phosphate O-acyltransferase (n-C16:0) (AGPAT160), EC 2.3.1.51
   1-hexadecanoyl-sn-glycerol 3-phosphate + Palmitoyl-ACP (n-C16:0ACP) → Acyl carrier protein + 1,2-dihexadecanoyl-sn-glycerol 3-phosphate  (cytosol)
   Genes: WP_092728970.1 or WP_092729488.1 or WP_092733886.1

44. Glycerol-3-phosphate acyltransferase (C16:1) (G3PAT161), EC 2.3.1.15
   Glycerol 3-phosphate + Cis-hexadec-9-enoyl-[acyl-carrier protein] (n-C16:1) → 1-hexadec-9-enoyl-sn-glycerol 3-phosphate + Acyl carrier protein  (cytosol)

45. 1-hexadec-7-enoyl-sn-glycerol 3-phosphate O-acyltransferase (n-C16:1) (AGPAT161), EC 2.3.1.51
   1-hexadec-9-enoyl-sn-glycerol 3-phosphate + Cis-hexadec-9-enoyl-[acyl-carrier protein] (n-C16:1) → Acyl carrier protein + 1,2-dihexadec-9-enoyl-sn-glycerol 3-phosphate  (cytosol)
   Genes: WP_092728970.1 or WP_092729488.1

46. CDP-diacylglycerol synthetase (n-C16:1) (DASYN161), EC 2.7.7.41
   CTP + H+ + 1,2-dihexadec-9-enoyl-sn-glycerol 3-phosphate → CDP-1,2-dihexadec-9-enoylglycerol + Diphosphate  (cytosol)
   Genes: WP_092729102.1 or WP_092733222.1

47. Phosphatidylglycerol synthase (n-C16:1) (PGSA161), EC 2.7.8.5
   CDP-1,2-dihexadec-9-enoylglycerol + Glycerol 3-phosphate → CMP + H+ + Phosphatidylglycerophosphate (dihexadec-9-enoyl, n-C16:1)  (cytosol)

48. Phosphatidylglycerol phosphate phosphatase (n-C16:1) (PGPP161), EC 3.1.3.27
   H2O + Phosphatidylglycerophosphate (dihexadec-9-enoyl, n-C16:1) → Phosphatidylglycerol (dihexadec-9-enoyl, n-C16:1) + Phosphate  (cytosol)

49. Phosphatidylserine syntase (n-C16:1) (PSSA161), EC 2.7.8.8
   CDP-1,2-dihexadec-9-enoylglycerol + L-Serine → CMP + H+ + Phosphatidylserine (dihexadec-9-enoyl, n-C16:1)  (cytosol)
   Genes: WP_092728456.1

50. Phosphatidylserine decarboxylase (n-C16:1) (PSD161), EC 4.1.1.65
   H+ + Phosphatidylserine (dihexadec-9-enoyl, n-C16:1) → CO2 + Phosphatidylethanolamine (dihexadec-9enoyl, n-C16:1)  (cytosol)
   Genes: WP_092729166.1

51. Glycerol-3-phosphate acyltransferase (C18:0) (G3PAT180), EC 2.3.1.15
   Glycerol 3-phosphate + Octadecanoyl-ACP (n-C18:0ACP) → 1-octadecanoyl-sn-glycerol 3-phosphate + Acyl carrier protein  (cytosol)

52. 1-octadecanoyl-sn-glycerol 3-phosphate O-acyltransferase (n-C18:0) (AGPAT180), EC 2.3.1.51
   1-octadecanoyl-sn-glycerol 3-phosphate + Octadecanoyl-ACP (n-C18:0ACP) → Acyl carrier protein + 1,2-dioctadecanoyl-sn-glycerol 3-phosphate  (cytosol)
   Genes: WP_092728970.1 or WP_092729488.1

53. Glycerol-3-phosphate acyltransferase (C18:1) (G3PAT181), EC 2.3.1.15
   Glycerol 3-phosphate + Cis-octadec-11-enoyl-[acyl-carrier protein] (n-C18:1) → 1-octadec-11-enoyl-sn-glycerol 3-phosphate + Acyl carrier protein  (cytosol)

54. 1-octadec-7-enoyl-sn-glycerol 3-phosphate O-acyltransferase (n-C18:1) (AGPAT181), EC 2.3.1.51
   1-octadec-11-enoyl-sn-glycerol 3-phosphate + Cis-octadec-11-enoyl-[acyl-carrier protein] (n-C18:1) → Acyl carrier protein + 1,2-dioctadec-11-enoyl-sn-glycerol 3-phosphate  (cytosol)
   Genes: WP_092728970.1 or WP_092729488.1

55. Glycerol-3-phosphate dehydrogenase (NAD) (G3PD1), EC 1.1.1.94
   Glycerol 3-phosphate + NAD+ ⇌ Dihydroxyacetone phosphate + H+ + NADH  (cytosol)
   Genes: WP_092729757.1 or WP_092732242.1

56. Lysophospholipase L2 (2-acylglycerophosphoethanolamine, n-C16:0) (LPLIPAL2E160), EC 3.1.1.5
   2-Acyl-sn-glycero-3-phosphoethanolamine (n-C16:0) + H2O → Sn-Glycero-3-phosphoethanolamine + H+ + Hexadecanoate (n-C16:0)  (cytosol)
   Genes: WP_092730520.1

57. Glycerophosphodiester phosphodiesterase (Glycerophosphoethanolamine) (GPDDA2), EC 3.1.4.46
   Sn-Glycero-3-phosphoethanolamine + H2O → Ethanolamine + Glycerol 3-phosphate + H+  (cytosol)
   Genes: WP_092731631.1

58. Lysophospholipase L2 (2-acylglycerophosphoethanolamine, n-C18:0) (LPLIPAL2E180), EC 3.1.1.5
   2-Acyl-sn-glycero-3-phosphoethanolamine (n-C18:0) + H2O → Sn-Glycero-3-phosphoethanolamine + H+ + Octadecanoate (n-C18:0)  (cytosol)
   Genes: WP_092730520.1

59. 2-acyl-glycerophospho-glycerol acyltransferase (n-C18:0) (2AGPGAT180)
   2-Acyl-sn-glycero-3-phosphoglycerol (n-C18:0) + ATP + Octadecanoate (n-C18:0) → AMP + Phosphatidylglycerol (dioctadecanoyl, n-C18:0) + Diphosphate  (cytosol)

60. Phosphatidate phosphatase (periplasmic, n-C18:0) (PAPA180pp)
   H2O + 1,2-dioctadecanoyl-sn-glycerol 3-phosphate → 1,2-Diacyl-sn-glycerol (dioctadecanoyl, n-C18:0) + Phosphate  (periplasm)

61. Phosphatidate phosphatase (periplasmic, n-C18:1) (PAPA181pp)
   H2O + 1,2-dioctadec-11-enoyl-sn-glycerol 3-phosphate → 1,2-Diacyl-sn-glycerol (dioctadec-11-enoyl, n-C18:1) + Phosphate  (periplasm)

62. Phosphatidylglycerol phosphate phosphatase (periplasm, n-C14:0) (PGPP120pp), EC 3.1.3.27
   H2O + Phosphatidylglycerophosphate (didodecanoyl, n-C12:0) → Phosphatidylglycerol (didodecanoyl, n-C12:0) + Phosphate  (periplasm)

63. Phospholipase A2 (phosphatidylglycerol, n-C12:0) (periplasm) (PLIPA2G120pp)
   H2O + Phosphatidylglycerol (didodecanoyl, n-C12:0) → 1-Acyl-sn-glycero-3-phosphoglycerol (n-C12:0) + Dodecanoate (n-C12:0) + H+  (periplasm)

64. Lysophospholipase L1 (2-acylglycerophosphoglycerol, n-C12:0) (periplasm) (LPLIPAL1G120pp)
   1-Acyl-sn-glycero-3-phosphoglycerol (n-C12:0) + H2O → Dodecanoate (n-C12:0) + Glycerophosphoglycerol + H+  (periplasm)
   Genes: WP_092734149.1

65. Phosphatidylglycerol phosphate phosphatase (periplasm, n-C14:0) (PGPP140pp)
   H2O + Phosphatidylglycerophosphate (ditetradecanoyl, n-C14:0) → Phosphatidylglycerol (ditetradecanoyl, n-C14:0) + Phosphate  (periplasm)

66. Phospholipase A2 (phosphatidylglycerol, n-C14:0) (periplasm) (PLIPA2G140pp)
   H2O + Phosphatidylglycerol (ditetradecanoyl, n-C14:0) → 1-Acyl-sn-glycero-3-phosphoglycerol (n-C14:0) + H+ + Tetradecanoate (n-C14:0)  (periplasm)

67. Lysophospholipase L1 (2-acylglycerophosphoglycerol, n-C14:0) (periplasm) (LPLIPAL1G140pp)
   1-Acyl-sn-glycero-3-phosphoglycerol (n-C14:0) + H2O → Glycerophosphoglycerol + H+ + Tetradecanoate (n-C14:0)  (periplasm)
   Genes: WP_092734149.1

68. Phosphatidylglycerol phosphate phosphatase (periplasm, n-C14:1) (PGPP141pp)
   H2O + Phosphatidylglycerophosphate (ditetradec-7-enoyl, n-C14:1) → Phosphatidylglycerol (ditetradec-7-enoyl, n-C14:1) + Phosphate  (periplasm)

69. Phospholipase A2 (phosphatidylglycerol, n-C14:1) (periplasm) (PLIPA2G141pp)
   H2O + Phosphatidylglycerol (ditetradec-7-enoyl, n-C14:1) → 1-Acyl-sn-glycero-3-phosphoglycerol (n-C14:1) + H+ + Tetradecenoate (n-C14:1)  (periplasm)

70. Lysophospholipase L1 (2-acylglycerophosphoglycerol, n-C14:1) (periplasm) (LPLIPAL1G141pp)
   1-Acyl-sn-glycero-3-phosphoglycerol (n-C14:1) + H2O → Glycerophosphoglycerol + H+ + Tetradecenoate (n-C14:1)  (periplasm)
   Genes: WP_092734149.1

71. Phosphatidylglycerol phosphate phosphatase (periplasm, n-C16:0) (PGPP160pp), EC 3.1.3.27
   H2O + Phosphatidylglycerophosphate (dihexadecanoyl, n-C16:0) → Phosphatidylglycerol (dihexadecanoyl, n-C16:0) + Phosphate  (periplasm)

72. Phospholipase A2 (phosphatidylglycerol, n-C16:0) (periplasm) (PLIPA2G160pp)
   H2O + Phosphatidylglycerol (dihexadecanoyl, n-C16:0) → 1-Acyl-sn-glycero-3-phosphoglycerol (n-C16:0) + H+ + Hexadecanoate (n-C16:0)  (periplasm)

73. Lysophospholipase L1 (2-acylglycerophosphoglycerol, n-C16:0) (periplasm) (LPLIPAL1G160pp)
   1-Acyl-sn-glycero-3-phosphoglycerol (n-C16:0) + H2O → Glycerophosphoglycerol + H+ + Hexadecanoate (n-C16:0)  (periplasm)
   Genes: WP_092734149.1

74. Phosphatidylglycerol phosphate phosphatase (periplasm, n-C16:1) (PGPP161pp), EC 3.1.3.27
   H2O + Phosphatidylglycerophosphate (dihexadec-9-enoyl, n-C16:1) → Phosphatidylglycerol (dihexadec-9-enoyl, n-C16:1) + Phosphate  (periplasm)

75. Phospholipase A2 (phosphatidylglycerol, n-C16:1) (periplasm) (PLIPA2G161pp)
   H2O + Phosphatidylglycerol (dihexadec-9-enoyl, n-C16:1) → 1-Acyl-sn-glycero-3-phosphoglycerol (n-C16:1) + H+ + Hexadecenoate (n-C16:1)  (periplasm)

76. Lysophospholipase L1 (2-acylglycerophosphoglycerol, n-C16:1) (periplasm) (LPLIPAL1G161pp)
   1-Acyl-sn-glycero-3-phosphoglycerol (n-C16:1) + H2O → Glycerophosphoglycerol + H+ + Hexadecenoate (n-C16:1)  (periplasm)
   Genes: WP_092734149.1

77. Phosphatidylglycerol phosphate phosphatase (periplasm, n-C18:0) (PGPP180pp), EC 3.1.3.27
   H2O + Phosphatidylglycerophosphate (dioctadecanoyl, n-C18:0) → Phosphatidylglycerol (dioctadecanoyl, n-C18:0) + Phosphate  (periplasm)

78. Phospholipase A1 (phosphatidylglycerol, n-C18:0) (periplasm) (PLIPA1G180pp)
   H2O + Phosphatidylglycerol (dioctadecanoyl, n-C18:0) → 2-Acyl-sn-glycero-3-phosphoglycerol (n-C18:0) + H+ + Octadecanoate (n-C18:0)  (periplasm)

79. Phospholipase A2 (phosphatidylglycerol, n-C18:0) (periplasm) (PLIPA2G180pp)
   H2O + Phosphatidylglycerol (dioctadecanoyl, n-C18:0) → 1-Acyl-sn-glycero-3-phosphoglycerol (n-C18:0) + H+ + Octadecanoate (n-C18:0)  (periplasm)

80. Lysophospholipase L1 (2-acylglycerophosphoglycerol, n-C18:0) (periplasm) (LPLIPAL1G180pp)
   1-Acyl-sn-glycero-3-phosphoglycerol (n-C18:0) + H2O → Glycerophosphoglycerol + H+ + Octadecanoate (n-C18:0)  (periplasm)
   Genes: WP_092734149.1

81. Phosphatidylglycerol phosphate phosphatase (periplasm, n-C18:1) (PGPP181pp), EC 3.1.3.27
   H2O + Phosphatidylglycerophosphate (dioctadec-11-enoyl, n-C18:1) → Phosphatidylglycerol (dioctadec-11-enoyl, n-C18:1) + Phosphate  (periplasm)

82. Phospholipase A1 (phosphatidylglycerol, n-C18:1) (periplasm) (PLIPA1G181pp)
   H2O + Phosphatidylglycerol (dioctadec-11-enoyl, n-C18:1) → 2-Acyl-sn-glycero-3-phosphoglycerol (n-C18:1) + H+ + Octadecenoate (n-C18:1)  (periplasm)

83. Phospholipase A2 (phosphatidylglycerol, n-C18:1) (periplasm) (PLIPA2G181pp)
   H2O + Phosphatidylglycerol (dioctadec-11-enoyl, n-C18:1) → 1-Acyl-sn-glycero-3-phosphoglycerol (n-C18:1) + H+ + Octadecenoate (n-C18:1)  (periplasm)

84. Lysophospholipase L1 (2-acylglycerophosphoglycerol, n-C18:1) (periplasm) (LPLIPAL1G181pp)
   1-Acyl-sn-glycero-3-phosphoglycerol (n-C18:1) + H2O → Glycerophosphoglycerol + H+ + Octadecenoate (n-C18:1)  (periplasm)
   Genes: WP_092734149.1

85. Phospholipase A1 (phosphatidylethanolamine, n-C18:0) (periplasm) (PLIPA1E180pp), EC 3.1.1.32
   H2O + Phosphatidylethanolamine (dioctadecanoyl, n-C18:0) → 2-Acyl-sn-glycero-3-phosphoethanolamine (n-C18:0) + H+ + Octadecanoate (n-C18:0)  (periplasm)

86. Phospholipase A2 (phosphatidate, n-C12:0) (periplasm) (PLIPA2A120pp), EC 3.1.1.4
   H2O + 1,2-didodecanoyl-sn-glycerol 3-phosphate → 1-dodecanoyl-sn-glycerol 3-phosphate + Dodecanoate (n-C12:0) + H+  (periplasm)

87. Lysophospholipase L1 (2-acylglycerophosphotidate, n-C12:0) (periplasm) (LPLIPAL1A120pp), EC 3.1.1.5
   1-dodecanoyl-sn-glycerol 3-phosphate + H2O → Dodecanoate (n-C12:0) + Glycerol 3-phosphate + H+  (periplasm)
   Genes: WP_092734149.1

88. Phospholipase A2 (phosphatidate, n-C14:0) (periplasm) (PLIPA2A140pp), EC 3.1.1.4
   H2O + 1,2-ditetradecanoyl-sn-glycerol 3-phosphate → 1-tetradecanoyl-sn-glycerol 3-phosphate + H+ + Tetradecanoate (n-C14:0)  (periplasm)

89. Lysophospholipase L1 (2-acylglycerophosphotidate, n-C14:0) (periplasm) (LPLIPAL1A140pp), EC 3.1.1.5
   1-tetradecanoyl-sn-glycerol 3-phosphate + H2O → Glycerol 3-phosphate + H+ + Tetradecanoate (n-C14:0)  (periplasm)
   Genes: WP_092734149.1

90. Phospholipase A2 (phosphatidate, n-C14:1) (periplasm) (PLIPA2A141pp), EC 3.1.1.4
   H2O + 1,2-ditetradec-7-enoyl-sn-glycerol 3-phosphate → 1-tetradec-7-enoyl-sn-glycerol 3-phosphate + H+ + Tetradecenoate (n-C14:1)  (periplasm)

91. Lysophospholipase L1 (2-acylglycerophosphotidate, n-C14:1) (periplasm) (LPLIPAL1A141pp), EC 3.1.1.5
   1-tetradec-7-enoyl-sn-glycerol 3-phosphate + H2O → Glycerol 3-phosphate + H+ + Tetradecenoate (n-C14:1)  (periplasm)
   Genes: WP_092734149.1

92. Phospholipase A2 (phosphatidate, n-C16:0) (periplasm) (PLIPA2A160pp), EC 3.1.1.4
   H2O + 1,2-dihexadecanoyl-sn-glycerol 3-phosphate → 1-hexadecanoyl-sn-glycerol 3-phosphate + H+ + Hexadecanoate (n-C16:0)  (periplasm)

93. Lysophospholipase L1 (2-acylglycerophosphotidate, n-C16:0) (periplasm) (LPLIPAL1A160pp), EC 3.1.1.5
   1-hexadecanoyl-sn-glycerol 3-phosphate + H2O → Glycerol 3-phosphate + H+ + Hexadecanoate (n-C16:0)  (periplasm)
   Genes: WP_092734149.1

94. Phospholipase A2 (phosphatidate, n-C16:1) (periplasm) (PLIPA2A161pp)
   H2O + 1,2-dihexadec-9-enoyl-sn-glycerol 3-phosphate → 1-hexadec-9-enoyl-sn-glycerol 3-phosphate + H+ + Hexadecenoate (n-C16:1)  (periplasm)

95. Lysophospholipase L1 (2-acylglycerophosphotidate, n-C16:1) (periplasm) (LPLIPAL1A161pp)
   1-hexadec-9-enoyl-sn-glycerol 3-phosphate + H2O → Glycerol 3-phosphate + H+ + Hexadecenoate (n-C16:1)  (periplasm)
   Genes: WP_092734149.1

96. Phospholipase A2 (phosphatidylethanolamine, n-C12:0) (periplasm) (PLIPA2E120pp)
   H2O + Phosphatidylethanolamine (didodecanoyl, n-C12:0) → 1-Acyl-sn-glycero-3-phosphoethanolamine (n-C12:0) + Dodecanoate (n-C12:0) + H+  (periplasm)

97. Lysophospholipase L1 (2-acylglycerophosphoethanolamine, n-C12:0) (periplasm) (LPLIPAL1E120pp)
   1-Acyl-sn-glycero-3-phosphoethanolamine (n-C12:0) + H2O → Dodecanoate (n-C12:0) + Sn-Glycero-3-phosphoethanolamine + H+  (periplasm)
   Genes: WP_092734149.1

98. Phospholipase A2 (phosphatidylethanolamine, n-C14:0) (periplasm) (PLIPA2E140pp)
   H2O + Phosphatidylethanolamine (ditetradecanoyl, n-C14:0) → 1-Acyl-sn-glycero-3-phosphoethanolamine (n-C14:0) + H+ + Tetradecanoate (n-C14:0)  (periplasm)

99. Lysophospholipase L1 (2-acylglycerophosphoethanolamine, n-C14:0) (periplasm) (LPLIPAL1E140pp)
   1-Acyl-sn-glycero-3-phosphoethanolamine (n-C14:0) + H2O → Sn-Glycero-3-phosphoethanolamine + H+ + Tetradecanoate (n-C14:0)  (periplasm)
   Genes: WP_092734149.1

100. Phospholipase A2 (phosphatidylethanolamine, n-C14:1) (periplasm) (PLIPA2E141pp)
   H2O + Phosphatidylethanolamine (ditetradec-7-enoyl, n-C14:1) → 1-Acyl-sn-glycero-3-phosphoethanolamine (n-C14:1) + H+ + Tetradecenoate (n-C14:1)  (periplasm)

101. Lysophospholipase L1 (2-acylglycerophosphoethanolamine, n-C14:1) (periplasm) (LPLIPAL1E141pp)
   1-Acyl-sn-glycero-3-phosphoethanolamine (n-C14:1) + H2O → Sn-Glycero-3-phosphoethanolamine + H+ + Tetradecenoate (n-C14:1)  (periplasm)
   Genes: WP_092734149.1

102. Phospholipase A2 (phosphatidylethanolamine, n-C16:0) (periplasm) (PLIPA2E160pp)
   H2O + Phosphatidylethanolamine (dihexadecanoyl, n-C16:0) → 1-Acyl-sn-glycero-3-phosphoethanolamine (n-C16:0) + H+ + Hexadecanoate (n-C16:0)  (periplasm)

103. Lysophospholipase L1 (2-acylglycerophosphoethanolamine, n-C16:0) (periplasm) (LPLIPAL1E160pp)
   1-Acyl-sn-glycero-3-phosphoethanolamine (n-C16:0) + H2O → Sn-Glycero-3-phosphoethanolamine + H+ + Hexadecanoate (n-C16:0)  (periplasm)
   Genes: WP_092734149.1

104. Phospholipase A2 (phosphatidylethanolamine, n-C16:1) (periplasm) (PLIPA2E161pp)
   H2O + Phosphatidylethanolamine (dihexadec-9enoyl, n-C16:1) → 1-Acyl-sn-glycero-3-phosphoethanolamine (n-C16:1) + H+ + Hexadecenoate (n-C16:1)  (periplasm)

105. Lysophospholipase L1 (2-acylglycerophosphoethanolamine, n-C16:1) (periplasm) (LPLIPAL1E161pp)
   1-Acyl-sn-glycero-3-phosphoethanolamine (n-C16:1) + H2O → Sn-Glycero-3-phosphoethanolamine + H+ + Hexadecenoate (n-C16:1)  (periplasm)
   Genes: WP_092734149.1

106. Phospholipase A2 (phosphatidylethanolamine, n-C18:1) (periplasm) (PLIPA2E181pp)
   H2O + Phosphatidylethanolamine (dioctadec-11-enoyl, n-C18:1) → 1-Acyl-sn-glycero-3-phosphoethanolamine (n-C18:1) + H+ + Octadecenoate (n-C18:1)  (periplasm)

107. Lysophospholipase L1 (2-acylglycerophosphoethanolamine, n-C18:1) (periplasm) (LPLIPAL1E181pp)
   1-Acyl-sn-glycero-3-phosphoethanolamine (n-C18:1) + H2O → Sn-Glycero-3-phosphoethanolamine + H+ + Octadecenoate (n-C18:1)  (periplasm)
   Genes: WP_092734149.1

Genes: WP_092728970.1, WP_092729488.1, WP_092733886.1, WP_092729102.1, WP_092733222.1, WP_092729757.1, WP_092732242.1, WP_092731631.1, WP_092734149.1, WP_092730520.1, WP_092729166.1, WP_092728456.1